Cysteine and methionine metabolism - Ramlibacter tataouinensis
KEGG pathway rta00270
Organism: Ramlibacter tataouinensis (Prokaryotes > Bacteria > Betaproteobacteria > Ramlibacter)
Genes are placed on KEGG's reference pathway by orthology. The organism may not use every step.
Class: Metabolism > Amino acid metabolism

Cysteine and methionine are sulfur-containing amino acids. Cysteine is synthesized from serine through different pathways in different organism groups. In bacteria and plants, cysteine is converted from serine (via acetylserine) by transfer of hydrogen sulfide. In animals, methionine-derived homocysteine is used as sulfur source and its condensation product with serine (cystathionine) is converted to cysteine. Cysteine is metabolized to pyruvate in multiple routes. Methionine is an essential amino acid, which animals cannot synthesize. In bacteria and plants, methionine is synthesized from aspartate. S-Adenosylmethionine (SAM), synthesized from methionine and ATP, is a methyl group donor in many important transfer reactions including DNA methylation for regulation of gene expression. SAM may also be used to regenerate methionine in the methionine salvage pathway.

Methionine biosynthesis, aspartate => homoserine => methionine (module M00017, partly present):
Step 1: L-Aspartate => 4-Phospho-L-aspartate. ATP + L-Aspartate <=> ADP + 4-Phospho-L-aspartate (R00480, EC 2.7.2.4). Catalysed by aspartate kinase: lysC (Rta_15450).
Step 2: 4-Phospho-L-aspartate => L-Aspartate 4-semialdehyde. L-Aspartate 4-semialdehyde + Orthophosphate + NADP+ <=> 4-Phospho-L-aspartate + NADPH + H+ (R02291, EC 1.2.1.11). Catalysed by aspartate-semialdehyde dehydrogenase: asd (Rta_28180).
Step 3: L-Aspartate 4-semialdehyde <=> L-Homoserine. L-Homoserine + NAD+ <=> L-Aspartate 4-semialdehyde + NADH + H+ (R01773, EC 1.1.1.3). Catalysed by homoserine dehydrogenase: thrA (Rta_24040). Alternatively: L-Homoserine + NADP+ <=> L-Aspartate 4-semialdehyde + NADPH + H+ (R01775, EC 1.1.1.3). Catalysed by homoserine dehydrogenase: thrA.
Step 4: L-Homoserine <=> O-Succinyl-L-homoserine. Succinyl-CoA + L-Homoserine <=> CoA + O-Succinyl-L-homoserine (R01777, EC 2.3.1.46). Catalysed by homoserine O-acetyltransferase/O-succinyltransferase: metX (Rta_38050).
Step 5: O-Succinyl-L-homoserine => L-Cystathionine. Reaction R03260. No gene is listed for this step.
Step 6: From the product of step 3: L-Homoserine => O-Phospho-L-homoserine. Reaction R01771. No gene is listed for this step.
Step 7: O-Phospho-L-homoserine => L-Cystathionine. Reaction R13363. No gene is listed for this step.
Step 8: L-Cystathionine => L-Homocysteine. L-Cystathionine + H2O <=> L-Homocysteine + Ammonia + Pyruvate (R01286, EC 4.4.1.13). Catalysed by cysteine-S-conjugate beta-lyase: Rta_19080.
Step 9: L-Homocysteine => L-Methionine. 5-Methyltetrahydrofolate + L-Homocysteine <=> Tetrahydrofolate + L-Methionine (R00946, EC 2.1.1.13). Catalysed by 5-methyltetrahydrofolate--homocysteine methyltransferase: metH (Rta_01340), metH (Rta_01390). Alternatively: 5-Methyltetrahydropteroyltri-L-glutamate + L-Homocysteine <=> Tetrahydropteroyltri-L-glutamate + L-Methionine (R04405, EC 2.1.1.14). Catalysed by 5-methyltetrahydropteroyltriglutamate--homocysteine methyltransferase: metE (Rta_02490).

Methionine degradation (module M00035, partly present):
Step 1: L-Methionine => S-Adenosyl-L-methionine. Orthophosphate + Diphosphate + S-Adenosyl-L-methionine <=> ATP + L-Methionine + H2O (R00177, EC 2.5.1.6). Catalysed by S-adenosylmethionine synthetase: metK (Rta_07840).
Step 2: S-Adenosyl-L-methionine => S-Adenosyl-L-homocysteine. Reaction R04858. No gene is listed for this step.
Step 3: S-Adenosyl-L-homocysteine => L-Homocysteine. S-Adenosyl-L-homocysteine + H2O <=> Adenosine + L-Homocysteine (R00192, EC 3.13.2.1). Catalysed by adenosylhomocysteinase: ahcY (Rta_06910).
Step 4: L-Serine + L-Homocysteine => L-Cystathionine. Reaction R01290. No gene is listed for this step.

Further reactions:
* S-Adenosyl-L-methionine => S-Adenosylmethioninamine. S-Adenosyl-L-methionine + H+ <=> S-Adenosylmethioninamine + CO2 (R00178, EC 4.1.1.50). Catalysed by S-adenosylmethionine decarboxylase: Rta_37780.
* 5'-Methylthioadenosine => 5-Methylthio-D-ribose. 5'-Methylthioadenosine + H2O <=> Adenine + 5-Methylthio-D-ribose (R01401, EC 3.2.2.9). Catalysed by adenosylhomocysteine nucleosidase: mtnN (Rta_02170).
* 5'-Methylthioadenosine => S-Methyl-5-thio-D-ribose 1-phosphate. 5'-Methylthioadenosine + Orthophosphate <=> Adenine + S-Methyl-5-thio-D-ribose 1-phosphate (R01402, EC 2.4.2.28). Catalysed by purine-nucleoside/S-methyl-5'-thioadenosine phosphorylase / adenosine deaminase: Rta_18080.
* 4-Methylthio-2-oxobutanoic acid => L-Methionine. 4-Methylthio-2-oxobutanoic acid + L-Glutamate <=> L-Methionine + 2-Oxoglutarate (R07396, EC 2.6.1.57). Catalysed by aromatic-amino-acid transaminase: aspC (Rta_18330).
* S-Adenosyl-L-homocysteine => S-Ribosyl-L-homocysteine. S-Adenosyl-L-homocysteine + H2O <=> S-Ribosyl-L-homocysteine + Adenine (R00194, EC 3.2.2.9). Catalysed by adenosylhomocysteine nucleosidase: mtnN.
* L-Serine <=> O-Acetyl-L-serine. L-Serine + Acetyl-CoA <=> O-Acetyl-L-serine + CoA (R00586, EC 2.3.1.30). Catalysed by serine O-acetyltransferase: cysE (Rta_26770).
* Methanethiol => L-Methionine. O-Acetyl-L-homoserine + Methanethiol <=> L-Methionine + Acetate (R00651, EC 2.5.1.49). Catalysed by O-acetylhomoserine (thiol)-lyase: Rta_14560.
* L-Homoserine => O-Acetyl-L-homoserine. Acetyl-CoA + L-Homoserine <=> CoA + O-Acetyl-L-homoserine (R01776, EC 2.3.1.31). Catalysed by homoserine O-acetyltransferase/O-succinyltransferase: metX.
* O-Acetyl-L-homoserine => L-Homocysteine. O-Acetyl-L-homoserine + Hydrogen sulfide <=> L-Homocysteine + Acetate (R01287, EC 2.5.1.49). Catalysed by O-acetylhomoserine (thiol)-lyase: Rta_14560.
* O-Acetyl-L-homoserine => L-Homocysteine. O-Acetyl-L-homoserine + Thiosulfate + Thioredoxin + H+ <=> L-Homocysteine + Sulfite + Thioredoxin disulfide + Acetate (R02026). Catalysed by O-acetylhomoserine (thiol)-lyase: Rta_14560.
* 2-Oxobutanoate <=> (S)-2-Aminobutanoate. (S)-2-Aminobutanoate + 2-Oxoglutarate <=> 2-Oxobutanoate + L-Glutamate (R10991, EC 2.6.1.42). Catalysed by branched-chain amino acid aminotransferase: bcat (Rta_01870).
* (S)-2-Aminobutanoate => gamma-L-Glutamyl-L-2-aminobutyrate. ATP + L-Glutamate + (S)-2-Aminobutanoate <=> ADP + Orthophosphate + gamma-L-Glutamyl-L-2-aminobutyrate (R10993, EC 6.3.2.2). Catalysed by glutamate---cysteine ligase: Rta_02410, gshA (Rta_27580).
* O-Succinyl-L-homoserine => L-Homocysteine. O-Succinyl-L-homoserine + Hydrogen sulfide <=> L-Homocysteine + Succinate (R01288, EC 2.5.1.-). Catalysed by O-succinylhomoserine sulfhydrylase: Rta_10700.
* L-Cysteine <=> Pyruvate. L-Cysteine + H2O <=> Hydrogen sulfide + Pyruvate + Ammonia (R00782, EC 4.4.1.13). Catalysed by cysteine-S-conjugate beta-lyase: Rta_19080.
* 3-Sulfino-L-alanine => 3-Sulfinylpyruvate. 3-Sulfino-L-alanine + 2-Oxoglutarate <=> 3-Sulfinylpyruvate + L-Glutamate (R02619, EC 2.6.1.1). Catalysed by aspartate aminotransferase: aatA (Rta_29290).
* Mercaptopyruvate => Pyruvate. Mercaptopyruvate + Thioredoxin <=> Hydrogen sulfide + Pyruvate + Thioredoxin disulfide (R03105, EC 2.8.1.2). Catalysed by thiosulfate/3-mercaptopyruvate sulfurtransferase: Rta_13050.
* L-Cysteine <=> Mercaptopyruvate. L-Cysteine + 2-Oxoglutarate <=> Mercaptopyruvate + Glutamate (R00896, EC 2.6.1.1). Catalysed by aspartate aminotransferase: aatA.
* L-Cysteate <=> 3-Sulfopyruvate. L-Cysteate + 2-Oxoglutarate <=> 3-Sulfopyruvate + L-Glutamate (R02433, EC 2.6.1.1). Catalysed by aspartate aminotransferase: aatA.
* L-Cysteate => HSO3- + Pyruvate. L-Cysteate + H2O <=> Pyruvate + HSO3- + Ammonia (R07634, EC 4.4.1.25). Catalysed by L-cysteate sulfo-lyase: dcyD (Rta_27290).
* D-Cysteine => Pyruvate. D-Cysteine + H2O <=> Hydrogen sulfide + Ammonia + Pyruvate (R01874, EC 4.4.1.15). Catalysed by D-cysteine desulfhydrase: Rta_18290.
* L-Cystine => Thiocysteine. L-Cystine + H2O <=> Pyruvate + Ammonia + Thiocysteine (R02408, EC 4.4.1.13). Catalysed by cysteine-S-conjugate beta-lyase: Rta_19080.
* O-Phospho-L-serine <=> 3-Phosphonooxypyruvate. O-Phospho-L-serine + 2-Oxoglutarate <=> 3-Phosphonooxypyruvate + L-Glutamate (R04173, EC 2.6.1.52). Catalysed by phosphoserine aminotransferase: serC (Rta_27970).
* 3-Phosphonooxypyruvate <=> 3-Phospho-D-glycerate. 3-Phospho-D-glycerate + NAD+ <=> 3-Phosphonooxypyruvate + NADH + H+ (R01513, EC 1.1.1.95). Catalysed by D-3-phosphoglycerate dehydrogenase / 2-oxoglutarate reductase: Rta_11230, Rta_13940, serA (Rta_16870), Rta_21540, Rta_22020.
* O-Acetyl-L-serine => S-Sulfo-L-cysteine. O-Acetyl-L-serine + Thiosulfate <=> S-Sulfo-L-cysteine + Acetate (R03132, EC 2.5.1.144). Catalysed by S-sulfo-L-cysteine synthase (O-acetyl-L-serine-dependent): cysM (Rta_31490).
* (2R)-3-Sulfolactate <=> 3-Sulfopyruvate. (2R)-3-Sulfolactate + NAD+ <=> 3-Sulfopyruvate + NADH + H+ (R07136, EC 1.1.1.37). Catalysed by malate dehydrogenase: Rta_28060.
* D-Cysteate + H2O <=> Pyruvate + HSO3- + Ammonia (R13759). Catalysed by L-cysteate sulfo-lyase: dcyD.

Compounds on the reference map, across all species:
S-Adenosyl-L-methionine; S-Adenosyl-L-homocysteine; Pyruvate; L-Alanine; L-Aspartate; Glutathione; Sulfate; L-Serine; L-Methionine; Sulfite; L-Cysteine; 2-Oxobutanoate; L-Homocysteine; 5'-Methylthioadenosine; 3-Phospho-D-glycerate; L-Homoserine; Hydrogen sulfide; Methanethiol; L-Aspartate 4-semialdehyde; L-Cystine; L-Cysteate; 3-Sulfino-L-alanine; D-Cysteine; Mercaptopyruvate; O-Acetyl-L-serine; O-Phospho-L-serine; O-Acetyl-L-homoserine; O-Succinyl-L-homoserine; S-Adenosylmethioninamine; 4-Methylthio-2-oxobutanoic acid; 1-Aminocyclopropane-1-carboxylate; L-Homocystine; Thiocysteine; Dehydroalanine; L-Cystathionine; (S)-2-Aminobutanoate; L-Methionine S-oxide; 4-Phospho-L-aspartate; 5-Methylthio-D-ribose; N-Formylmethionine; 3-Phosphonooxypyruvate; S-Inosyl-L-homocysteine; S-Ribosyl-L-homocysteine; S-Methyl-5-thio-D-ribose 1-phosphate; S-Methyl-5-thio-D-ribulose 1-phosphate; Nicotianamine; Aminoacyl-L-methionine; S-Glutathionyl-L-cysteine; 3-Sulfinylpyruvate; 3-Sulfopyruvate; 3-Mercaptolactate; S-Sulfo-L-cysteine; Ethylene; 3-(Methylthio)propanoate; Sulfur dioxide; 1-Deoxy-D-xylulose 5-phosphate; HSO3-; (S)-3-Sulfolactate; (2R)-3-Sulfolactate; 1,2-Dihydroxy-5-(methylthio)pent-1-en-3-one; 2,3-Diketo-5-methylthiopentyl-1-phosphate; 2-Hydroxy-3-keto-5-methylthiopentenyl-1-phosphate; N-Acyl-L-homoserine lactone; 5'-S-Methyl-5'-thioinosine; gamma-L-Glutamyl-L-2-aminobutyrate; Ophthalmate; S-Methyl-1-thio-D-xylulose 5-phosphate

Related pathways:
* Glycolysis / Gluconeogenesis; Alanine, aspartate and glutamate metabolism; Glycine, serine and threonine metabolism; Valine, leucine and isoleucine biosynthesis; Glutathione metabolism; Pyruvate metabolism; Propanoate metabolism; Pantothenate and CoA biosynthesis; Terpenoid backbone biosynthesis; Sulfur metabolism
